# Protein modification > phosphorylation > TKL protein kinase superfamily > LRR-XIII protein kinase families > protein kinase (LRR-XIIIb)

Organism: Cucumis sativus
Source: MapMan bin assignment (MapMan store resource 536)

Genes assigned to this bin (2):
- csav3_5g014240
- csav3_4g036080

Identifier: 18.4.1.13.2
Parent bin: Protein modification > phosphorylation > TKL protein kinase superfamily > LRR-XIII protein kinase families
